Clavibacter nebraskensis CIC369

Carbohydrate-active enzymes of this genome, by CAZy family (locus or protein name [GenBank protein]).
Taxonomy ID: 31963
Lineage: cellular organisms; Bacteria; Bacillati; Actinomycetota; Actinomycetes; Micrococcales; Microbacteriaceae; Clavibacter
Glycoside Hydrolases (GH) in 47 proteins; GlycosylTransferases (GT) in 49 proteins; Polysaccharide Lyases (PL) in 2 proteins; Carbohydrate Esterases (CE) in 6 proteins; Carbohydrate-Binding Modules (CBM) in 9 proteins

GH1 (2): ABUV78_02217 [XXM99847.1]; ABUV78_00834 [XXM98494.1]
GH2 (3): ABUV78_00322 [XXM97989.1]; ABUV78_02075 [XXM99706.1]; ABUV78_00128 [XXM97795.1]
GH3 (3): ABUV78_00901 [XXM98558.1]; ABUV78_00995 [XXM98651.1]; ABUV78_00256 [XXM97923.1]
GH4 (1): ABUV78_00315 [XXM97982.1]
GH5+CBM2 (1): ABUV78_02387 [XXN00015.1]
GH10 (2): ABUV78_01644 [XXM99285.1]; ABUV78_00779 [XXM98442.1]
GH13 (8): ABUV78_01393 (TreZ) [XXM99042.1]; ABUV78_02479 [XXN00103.1]; ABUV78_02347 (Tres_2) [XXM99974.1]; ABUV78_01686 (Tres_1) [XXM99326.1]; ABUV78_02753 [XXN00370.1]; ABUV78_01358 [XXM99007.1]; ABUV78_00483 [XXM98148.1]; ABUV78_01394 (TreY) [XXM99043.1]
GH15 (2): ABUV78_00784 [XXM98447.1]; ABUV78_01028 [XXM98683.1]
GH18 (1): ABUV78_00082 [XXM97749.1]
GH26 (3): ABUV78_02650 [XXN00271.1]; ABUV78_02221 (OpgC) [XXM99851.1]; ABUV78_02649 [XXN00270.1]
GH28 (1): ABUV78_02831 [XXN00447.1]
GH32 (4): ABUV78_00364 [XXM98031.1]; ABUV78_00369 [XXM98036.1]; ABUV78_00567 [XXM98231.1]; ABUV78_00363 [XXM98030.1]
GH35 (1): ABUV78_02658 [XXN00279.1]
GH36 (1): ABUV78_00282 [XXM97949.1]
GH38 (2): ABUV78_01218 [XXM98869.1]; ABUV78_00314 [XXM97981.1]
GH51 (2): ABUV78_00271 [XXM97938.1]; ABUV78_02379 (fragment) [XXN00007.1]
GH68 (1): ABUV78_00568 [XXM98232.1]
GH114 (1): ABUV78_00414 [XXM98081.1]
GH127 (1): ABUV78_00742 [XXM98406.1]
GHnc (1): ABUV78_00302 [XXM97969.1]
GT1 (4): ABUV78_00276 [XXM97943.1]; ABUV78_00360 [XXM98027.1]; ABUV78_00440 [XXM98107.1]; ABUV78_00162 [XXM97829.1]
GT2 (14): ABUV78_00970 [XXM98627.1]; ABUV78_02291 [XXM99919.1]; ABUV78_00975 [XXM98632.1]; ABUV78_00973 [XXM98630.1]; ABUV78_00969 [XXM98626.1]; ABUV78_01236 [XXM98887.1]; ABUV78_02264 [XXM99892.1]; ABUV78_02825 [XXN00441.1]; ABUV78_01576 (fragment) [XXM99218.1]; ABUV78_01307 [XXM98956.1]; ABUV78_00972 [XXM98629.1]; ABUV78_02224 [XXM99854.1]; ABUV78_00984 [XXM98641.1]; ABUV78_02043 [XXM99674.1]
GT2+GT2 (1): ABUV78_00776 [XXM98439.1]
GT4 (13): ABUV78_01571 [XXM99213.1]; ABUV78_02645 (MshA) [XXN00266.1]; ABUV78_01684 [XXM99324.1]; ABUV78_01690 (GlgA) [XXM99330.1]; ABUV78_00927 [XXM98584.1]; ABUV78_00768 [XXM98431.1]; ABUV78_00657 [XXM98321.1]; ABUV78_01566 [XXM99209.1]; ABUV78_00770 [XXM98433.1]; ABUV78_02917 [XXN00532.1]; ABUV78_00656 [XXM98320.1]; ABUV78_00960 [XXM98617.1]; ABUV78_00439 [XXM98106.1]
GT9 (3): ABUV78_02652 [XXN00273.1]; ABUV78_02634 [XXN00255.1]; ABUV78_02643 (GpH) [XXN00264.1]
GT20 (1): ABUV78_01041 [XXM98696.1]
GT28 (1): ABUV78_01833 (MurG) [XXM99468.1]
GT35 (1): ABUV78_01359 (GlgP) [XXM99008.1]
GT39 (1): ABUV78_02350 [XXM99977.1]
GT51 (2): ABUV78_00872 [XXM98530.1]; ABUV78_00868 [XXM98527.1]
GT94 (1): ABUV78_00777 [XXM98440.1]
GT119 (2): ABUV78_00021 [XXM97689.1]; ABUV78_01834 (FtsW) [XXM99469.1]
GTnc (5): ABUV78_02644 [XXN00265.1]; ABUV78_00498 [XXM98162.1]; ABUV78_01574 [XXM99216.1]; ABUV78_00694 [XXM98358.1]; ABUV78_01238 [XXM98889.1]
PL1 (1): ABUV78_02653 [XXN00274.1]
PLnc (1): ABUV78_00765 (fragment) [XXM98428.1]
CE7 (1): ABUV78_00166 [XXM97833.1]
CE8+CE8 (1): ABUV78_00243 [XXM97910.1]
CE8+CE8+CE8 (1): ABUV78_00244 [XXM97911.1]
CE9 (1): ABUV78_02097 (NagA) [XXM99728.1]
CE14 (2): ABUV78_02210 (McA) [XXM99840.1]; ABUV78_02140 [XXM99770.1]
CBM22+GH10 (1): ABUV78_01645 [XXM99286.1]
CBM48+GH13 (4): ABUV78_01357 (GlgB) [XXM99006.1]; ABUV78_00709 (Glgx_1) [XXM98373.1]; ABUV78_01395 (Glgx_2) [XXM99044.1]; ABUV78_01361 [XXM99010.1]
CBM50+CBM50+CBM50+GH184 (1): ABUV78_01846 [XXM99481.1]
CBM63 (2): ABUV78_00144 (fragment) [XXM97811.1]; ABUV78_01448 (fragment) [XXM99093.1]